CTP biosynthesis via de novo pathway in Tetragenococcus halophilus subsp. halophilus

Class: Pyrimidine metabolism. Proteins placed by automatic annotation (unreviewed entries).

Sub-pathway: UDP from UMP (UMPK route)
Step 1 of 1: UMP kinase (EC 2.7.4.22). Genes: pyrH (TEHN7118_1269, A0A2H6BZR5)
  UMP + ATP = UDP + ADP [RHEA:24400]

Sub-pathway: CTP from UDP
Step 2 of 2: CTP synthase (glutamine hydrolyzing) (EC 6.3.4.2). Genes: pyrG (TEHN7118_2200, A0A2H6CWP4)
  UTP + L-glutamine + ATP + H2O = CTP + L-glutamate + ADP + phosphate + 2 H(+) [RHEA:26426]
  UTP + NH4(+) + ATP = CTP + ADP + phosphate + 2 H(+) [RHEA:16597]
  L-glutamine + H2O = L-glutamate + NH4(+) [RHEA:15889]
